One subsystem of EMBL GEMs Microbacterium pygmaeum DSM 23142, a genome-scale metabolic model of Microbacterium pygmaeum DSM 23142: 25 reactions and 20 genes.
The model file names no subsystems; reactions are grouped by the subsystem or pathway that their identifiers have in BiGG, VMH, KEGG or MetaCyc, so a group may be only a fragment of its pathway.

reaction | equation | compartment | EC | gene rule | PMID
Acetoacetate transport via proton symport | Acetoacetate [extracellular space] + H+ [extracellular space] <-> Acetoacetate [cytosol] + H+ [cytosol] | several | - | - | -
Acetaldehyde reversible transport | Acetaldehyde [extracellular space] <-> Acetaldehyde [cytosol] | several | - | none (spontaneous) | -
D arabinose reversible transport | D Arabinose [extracellular space] <-> D Arabinose [cytosol] | several | - | - | -
L arganine reversible transport via proton symport | L-Arginine [extracellular space] + H+ [extracellular space] -> L-Arginine [cytosol] + H+ [cytosol] | several | - | WP_091487221.1 | -
ARGtiDF | L-Arginine [extracellular space] <-> L-Arginine [cytosol] | several | - | WP_091488263.1 | -
Benzoate transport (diffusion) | Benzoate [extracellular space] <-> Benzoate [cytosol] | several | - | none (spontaneous) | -
CO2 transporter via diffusion | CO2 [extracellular space] <-> CO2 [cytosol] | several | - | none (spontaneous) | -
Deoxyribose transport via ABC system | ATP [cytosol] + H2O [cytosol] + Deoxyribose [extracellular space] -> ADP [cytosol] + H+ [cytosol] + Phosphate [cytosol] + Deoxyribose [cytosol] | several | - | - | -
Ethanolamine transport via diffusion  extracellular | Ethanolamine [extracellular space] <-> Ethanolamine [cytosol] | several | - | - | -
Glutathione transport | Reduced glutathione [extracellular space] -> Reduced glutathione [cytosol] | several | - | - | -
H2O transport via diffusion | H2O [extracellular space] <-> H2O [cytosol] | several | - | WP_091494165.1 (can also be spontaneous) | -
H2St | Hydrogen sulfide [extracellular space] <-> Hydrogen sulfide [cytosol] | several | - | none (spontaneous) | -
Potassium reversible transport  via proton symport | H+ [extracellular space] + Potassium [extracellular space] -> H+ [cytosol] + Potassium [cytosol] | several | - | WP_091487684.1 or WP_091491230.1 or (WP_091487684.1 and WP_091487686.1) | -
LYStiDF | L-Lysine [extracellular space] <-> L-Lysine [cytosol] | several | - | WP_091488263.1 | -
Melibiose transport in via symport | H+ [extracellular space] + Melibiose [extracellular space] -> H+ [cytosol] + Melibiose [cytosol] | several | - | WP_091485699.1 | -
Sodium proton antiporter  HNA is 11 | Sodium [cytosol] + H+ [extracellular space] -> H+ [cytosol] + Sodium [extracellular space] | several | - | WP_091484979.1 or WP_091485041.1 or WP_091485546.1 or WP_091485555.1 or WP_091485557.1 or WP_091485560.1 or WP_091491145.1 | -
Sodium proton antiporter (H:NA is 1.5) | 2 Sodium [cytosol] + 3 H+ [extracellular space] -> 3 H+ [cytosol] + 2 Sodium [extracellular space] | several | - | WP_091485225.1 | -
Ammonia reversible transport | Ammonium [extracellular space] <-> Ammonium [cytosol] | several | - | WP_091490821.1 (can also be spontaneous) | -
O2 transport  diffusion | O2 [extracellular space] <-> O2 [cytosol] | several | - | none (spontaneous) | -
Ornithine transport via diffusion | Ornithine [extracellular space] <-> Ornithine [cytosol] | several | - | WP_091488263.1 | -
Pantothenate reversible transport via proton symport | H+ [extracellular space] + (R)-Pantothenate [extracellular space] <-> H+ [cytosol] + (R)-Pantothenate [cytosol] | several | - | WP_091488867.1 | -
L proline reversible transport via proton symport | H+ [extracellular space] + L-Proline [extracellular space] <-> H+ [cytosol] + L-Proline [cytosol] | several | - | WP_091485118.1 | -
Succinate transport via proton symport | H+ [extracellular space] + Succinate [extracellular space] <-> H+ [cytosol] + Succinate [cytosol] | several | - | WP_091494092.1 | -
Thiamine transport in via proton symport | H+ [extracellular space] + Thiamin [extracellular space] -> H+ [cytosol] + Thiamin [cytosol] | several | - | - | -
Urea transport via facilitate diffusion | Urea [extracellular space] <-> Urea [cytosol] | several | - | WP_091492705.1 | -

Genes: WP_091487221.1, WP_091488263.1, WP_091494165.1, WP_091487684.1, WP_091491230.1, WP_091487686.1, WP_091485699.1, WP_091484979.1, WP_091485041.1, WP_091485546.1, WP_091485555.1, WP_091485557.1, WP_091485560.1, WP_091491145.1, WP_091485225.1, WP_091490821.1, WP_091488867.1, WP_091485118.1, WP_091494092.1, WP_091492705.1

Subsystem: Transport, extracellular